# Butanoate metabolism - Bombyx mori (domestic silkworm)
KEGG pathway bmor00650
Organism: Bombyx mori (domestic silkworm) (Eukaryotes > Animals > Insects > Lepidoptera)
The steps and any description are KEGG's general ones. This genome's genes are matched to them by orthology.
Class: Metabolism > Carbohydrate metabolism

## GABA (gamma-Aminobutyrate) shunt (module M00027, complete in this genome)
Step 1: L-Glutamate => 4-Aminobutanoate. L-Glutamate <=> 4-Aminobutanoate + CO2 (R00261, EC 4.1.1.15). Catalysed by glutamate decarboxylase: Gad1 (101746611).
Step 2: 4-Aminobutanoate <=> Succinate semialdehyde. 4-Aminobutanoate + 2-Oxoglutarate <=> Succinate semialdehyde + L-Glutamate (R01648, EC 2.6.1.19). Catalysed by 4-aminobutyrate aminotransferase / (S)-3-amino-2-methylpropionate transaminase: Gabat (101740449).
Step 3: Succinate semialdehyde => Succinate. Succinate semialdehyde + NAD+ + H2O <=> Succinate + NADH + H+ (R00713, EC 1.2.1.24). Catalysed by succinate-semialdehyde dehydrogenase: Ssadh (101744102).

## Ketone body biosynthesis, acetyl-CoA => acetoacetate/3-hydroxybutyrate/acetone (module M00088, partly present)
Step 1: Acetyl-CoA <=> Acetoacetyl-CoA. 2 Acetyl-CoA <=> CoA + Acetoacetyl-CoA (R00238, EC 2.3.1.9). Catalysed by acetyl-CoA C-acetyltransferase: Acat1 (100101202).
Step 2: Acetoacetyl-CoA + Acetyl-CoA => (S)-3-Hydroxy-3-methylglutaryl-CoA. (S)-3-Hydroxy-3-methylglutaryl-CoA + CoA <=> Acetyl-CoA + H2O + Acetoacetyl-CoA (R01978, EC 2.3.3.10). Catalysed by hydroxymethylglutaryl-CoA synthase: Hmg-s (100101203).
Step 3: (S)-3-Hydroxy-3-methylglutaryl-CoA => Acetoacetate + Acetyl-CoA. (S)-3-Hydroxy-3-methylglutaryl-CoA <=> Acetyl-CoA + Acetoacetate (R01360, EC 4.1.3.4). Catalysed by hydroxymethylglutaryl-CoA lyase: Hmgc (692821).
Step 4: Acetoacetate <=> (R)-3-Hydroxybutanoate. (R)-3-Hydroxybutanoate + NAD+ <=> Acetoacetate + NADH + H+ (R01361, EC 1.1.1.30). Catalysed by 3-hydroxybutyrate dehydrogenase: 101739940, sro (100422790).
Step 5: From the product of step 3: Acetoacetate => Acetone. Reaction R01366. No gene is listed for this step.

## Further reactions
Acetoacetate <=> Acetoacetyl-CoA. Succinyl-CoA + Acetoacetate <=> Succinate + Acetoacetyl-CoA (R00410, EC 2.8.3.5). Catalysed by 3-oxoacid CoA-transferase: SCOT (101737459).
Butanoyl-CoA => Crotonoyl-CoA. Butanoyl-CoA + FAD <=> FADH2 + Crotonoyl-CoA (R01175, EC 1.3.8.1). Catalysed by butyryl-CoA dehydrogenase: Arc42 (101743734).
Crotonoyl-CoA <=> (S)-3-Hydroxybutanoyl-CoA. (S)-3-Hydroxybutanoyl-CoA <=> Crotonoyl-CoA + H2O (R03026, EC 4.2.1.17). Catalysed by enoyl-CoA hydratase: Echs1 (101745599); enoyl-CoA hydratase / long-chain 3-hydroxyacyl-CoA dehydrogenase: Mtpalpha (692820).
(S)-3-Hydroxybutanoyl-CoA <=> Acetoacetyl-CoA. (S)-3-Hydroxybutanoyl-CoA + NAD+ <=> Acetoacetyl-CoA + NADH + H+ (R01975, EC 1.1.1.35). Catalysed by 3-hydroxyacyl-CoA dehydrogenase: 3HCD (100862760), 732951.
2-Oxoglutarate => 2-Hydroxyglutarate. 2-Hydroxyglutarate + FAD <=> 2-Oxoglutarate + FADH2 (R03534, EC 1.1.99.2). Catalysed by 2-hydroxyglutarate dehydrogenase: L2HGDH (101745774).

## Modules complete in this genome
GABA (gamma-Aminobutyrate) shunt (M00027)
